UDP-α-D-glucuronate biosynthesis (from UDP-glucose)

Organism: Olea europaea var. sylvestris
Source: Oeuropaea_sylvestrisCyc enzyme list, placed on PMN pathways by enzyme name (computationally predicted pathway/genome database)

Identifier: PWY-7346
Synonyms: UDP-α-D-glucuronate biosynthesis; UDP-glucuronic acid biosynthesis (from UDP-glucose); UDP-GlcA biosynthesis
Pathway class: UDP-sugar Biosynthesis
Part of: UDP-α-D-xylose biosynthesis
Linked pathways: UDP-α-D-glucose -> UDP-α-D-glucose biosynthesis I
Evidence in the reference record: experimental

Summary (from the reference record of this pathway):
General Background UDP-α-D-glucuronate is a common compound found in all kingdoms of life. In some Gram-negative bacteria it is a precursor for synthesis of the O-antigen, a component of the outer membrane lipopolysaccharides (see superpathway of UDP-glucose-derived O-antigen building blocks biosynthesis), or of cell wall components such as colanic acid (see colanic acid building blocks biosynthesis). In some Gram-positive bacteria it is involved in the synthesis of the capsular polysaccharide [PMID 7929009]. In plants a large amount of the cell-wall biomass is derived from UDP-α-D-glucuronate through the complex interconversion of nucleotide sugars (for review see [PMID 15134748]). UDP-α-D-glucuronate is converted to a number of other sugars including UDP-α-D-galacturonate, UDP-α-D-xylose and UDP-β-L-arabinopyranose (see UDP-sugars interconversion), which form diverse plant cell wall hemicellulose polymers. In animals UDP-α-D-glucuronate is an intermediate in the synthesis of L-ascorbate by certain organsisms (see L-ascorbate biosynthesis IV and L-ascorbate biosynthesis V). The other anomeric form, β-D-glucuronate, is found in glycosaminoglycan side chains of proteoglycan core proteins and polymers, such as hyaluronan and chondroitin sulfate. It is also the substrate for liver glucuronosyltransferases that glucuronidate xenobiotics and some endogenous compounds in an important pathway for the metabolism of toxins and drugs. The resulting glucuronides are rapidly excreted through the biliary tract or kidneys (in [PMID 9737970]). About This Pathway The most common route for formation of UDP-α-D-glucuronate is by the hydroxylation of UDP-α-D-glucose, catalyzed by EC 1.1.1.22, UDP-glucose 6-dehydrogenase. A second route has been observed in plants, starting with the polyol myo-inositol (see UDP-α-D-glucuronate biosynthesis (from myo-inositol)).

Reactions in order:
1. UDP-α-D-glucose + H2O + 2 NAD+ => UDP-α-D-glucuronate + 2 NADH + 3 H+ (EC 1.1.1.22; UGD-RXN)
   enzyme: UDP-glucose 6-dehydrogenase, encoded by Oeu033390.1, Oeu062153.1, Oeu039121.1, Oeu010243.1, Oeu062486.1, Oeu052114.1, Oeu007057.5

Genes (7): Oeu033390.1, Oeu062153.1, Oeu039121.1, Oeu010243.1, Oeu062486.1, Oeu052114.1, Oeu007057.5
